Growth and developmental processes

Organism: Eragrostis curvula
Source: Plant Reactome R-ECU-9030769; GO: developmental process (GO:0032502)

Inferred computationally, by protein orthology, from the curated rice pathway; names of forms and residue numbers follow that pathway's proteins.

Sub-pathways:
- Reproductive structure development
- Vegetative structure development

Genes (sub-pathways included) (257): EJB05_00108, EJB05_00293, EJB05_00427, EJB05_00538, EJB05_01332, EJB05_01340, EJB05_01345, EJB05_01655, EJB05_03381, EJB05_03399, EJB05_03520, EJB05_03538, EJB05_03768, EJB05_03785, EJB05_03844, EJB05_03951, EJB05_04188, EJB05_04331, EJB05_04433, EJB05_04466, EJB05_04567, EJB05_04673, EJB05_04692, EJB05_04701, EJB05_04740, EJB05_04763, EJB05_04900, EJB05_05576, EJB05_05651, EJB05_05667, EJB05_05932, EJB05_06803, EJB05_06898, EJB05_06986, EJB05_07039, EJB05_07063, EJB05_07262, EJB05_07303, EJB05_07752, EJB05_07897, EJB05_07900, EJB05_07991, EJB05_08124, EJB05_09187, EJB05_09200, EJB05_09211, EJB05_09218, EJB05_09223, EJB05_09361, EJB05_09583, EJB05_09666, EJB05_10245, EJB05_10298, EJB05_10338, EJB05_10374, EJB05_10454, EJB05_10660, EJB05_11569, EJB05_11590, EJB05_12205, EJB05_12206, EJB05_12207, EJB05_12397, EJB05_12876, EJB05_13242, EJB05_13309, EJB05_13352, EJB05_13499, EJB05_13740, EJB05_14631, EJB05_14950, EJB05_14961, EJB05_14965, EJB05_16443, EJB05_16611, EJB05_16613, EJB05_16643, EJB05_16644, EJB05_16949, EJB05_17035, EJB05_17221, EJB05_17363, EJB05_17445, EJB05_17448, EJB05_17499, EJB05_17919, EJB05_18101, EJB05_18103, EJB05_18118, EJB05_18381, EJB05_18597, EJB05_18669, EJB05_19068, EJB05_19196, EJB05_19317, EJB05_19430, EJB05_19500, EJB05_19642, EJB05_19825, EJB05_19855, EJB05_20006, EJB05_20008, EJB05_20018, EJB05_20111, EJB05_20229, EJB05_20243, EJB05_20392, EJB05_20843, EJB05_20872, EJB05_21112, EJB05_21222, EJB05_21247, EJB05_21251, EJB05_21286, EJB05_21333, EJB05_21366, EJB05_21483, EJB05_21554, EJB05_21811, EJB05_21963, EJB05_22001, EJB05_22245, EJB05_22633, EJB05_22641, EJB05_22674, EJB05_22946, EJB05_23213, EJB05_23294, EJB05_23539, EJB05_23548, EJB05_23778, EJB05_23785, EJB05_24744, EJB05_24955, EJB05_25250, EJB05_25448, EJB05_25449, EJB05_27018, EJB05_27160, EJB05_27180, EJB05_27194, EJB05_27472, EJB05_27498, EJB05_28357, EJB05_28978, EJB05_29673, EJB05_30948, EJB05_30971, EJB05_30977, EJB05_31073, EJB05_31082, EJB05_31134, EJB05_31153, EJB05_32112, EJB05_32486, EJB05_32521, EJB05_32536, EJB05_32724, EJB05_32918, EJB05_33863, EJB05_33947, EJB05_35048, EJB05_35357, EJB05_35415, EJB05_36415, EJB05_36508, EJB05_36546, EJB05_36695, EJB05_36748, EJB05_36749, EJB05_37614, EJB05_38250, EJB05_38251, EJB05_38292, EJB05_38356, EJB05_38906, EJB05_38907, EJB05_38909, EJB05_39428, EJB05_39857, EJB05_39920, EJB05_40031, EJB05_40070, EJB05_40090, EJB05_40286, EJB05_40896, EJB05_41046, EJB05_41076, EJB05_41203, EJB05_41337, EJB05_41958, EJB05_42011, EJB05_42440, EJB05_42496, EJB05_42540, EJB05_43522, EJB05_43534, EJB05_43725, EJB05_44185, EJB05_44198, EJB05_44233, EJB05_44235, EJB05_44457, EJB05_44687, EJB05_45257, EJB05_45526, EJB05_45534, EJB05_45544, EJB05_45546, EJB05_45825, EJB05_45841, EJB05_46026, EJB05_46084, EJB05_46094, EJB05_46102, EJB05_46118, EJB05_46191, EJB05_46461, EJB05_46636, EJB05_46652, EJB05_46667, EJB05_46894, EJB05_46909, EJB05_48066, EJB05_48292, EJB05_48361, EJB05_48516, EJB05_48617, EJB05_48630, EJB05_49719, EJB05_49905, EJB05_51984, EJB05_51993, EJB05_52278, EJB05_52416, EJB05_52737, EJB05_53336, EJB05_53370, EJB05_53392, EJB05_53431, EJB05_54024, EJB05_54707, EJB05_54837, EJB05_55135, EJB05_55259, EJB05_55286, EJB05_55643, EJB05_56025, EJB05_56157, EJB05_56402, EJB05_56449, EJB05_56455, EJB05_56702, EJB05_56759, EJB05_57034, EJB05_57233, EJB05_57495